Pathway: Nitrotoluene degradation - Mycolicibacterium sediminis
KEGG pathway msei00633
Organism: Mycolicibacterium sediminis (Prokaryotes > Bacteria > Actinomycetota > Mycolicibacterium)
Genes are placed on KEGG's reference pathway by orthology. The organism may not use every step.
Class: Metabolism > Xenobiotics biodegradation and metabolism

## Reactions
2,4-Diamino-6-nitrotoluene => 4-Acetamido-2-amino-6-nitrotoluene. 2,4-Diamino-6-nitrotoluene + Acetyl-CoA <=> 4-Acetamido-2-amino-6-nitrotoluene + CoA (R08036, EC 2.3.1.5). Catalysed by arylamine N-acetyltransferase: MSEDJ_15380.
